# Protein modification > phosphorylation > protein aspartate phosphatase superfamily > FCP phosphatase families > subcluster H/CPL3-4 phosphatase

Organism: Tripterygium wilfordii
Source: MapMan bin assignment (PLAZA 5.0)

Genes assigned to this bin (4):
TWI63G1431 TWI36G0606 TWI75G1568 TWI32G1214

Identifier: 18.4.26.1.6
Parent bin: Protein modification > phosphorylation > protein aspartate phosphatase superfamily > FCP phosphatase families
